A KEGG organism pathway
Organism: Skermanella mucosa (Prokaryotes > Bacteria > Alphaproteobacteria > Skermanella)
Genes are placed on KEGG's reference pathway by orthology. The organism may not use every step.

Reaction sequence 1:
1. D-Galactonate => 2-Dehydro-3-deoxy-D-galactonate. D-Galactonate <=> 2-Dehydro-3-deoxy-D-galactonate + H2O (R03033, EC 4.2.1.6). Catalysed by galactonate dehydratase: JL100_031425.
2. 2-Dehydro-3-deoxy-D-galactonate => 2-Dehydro-3-deoxy-6-phospho-D-galactonate. ATP + 2-Dehydro-3-deoxy-D-galactonate <=> ADP + 2-Dehydro-3-deoxy-6-phospho-D-galactonate (R03387, EC 2.7.1.58). Catalysed by 2-dehydro-3-deoxygalactonokinase: JL100_019285.
3. 2-Dehydro-3-deoxy-6-phospho-D-galactonate => D-Glyceraldehyde 3-phosphate. 2-Dehydro-3-deoxy-6-phospho-D-galactonate <=> Pyruvate + D-Glyceraldehyde 3-phosphate (R01064, EC 4.1.2.21). Catalysed by 2-dehydro-3-deoxyphosphogalactonate aldolase: JL100_019290.
4. D-Glyceraldehyde 3-phosphate => 3-Phospho-D-glyceroyl phosphate. D-Glyceraldehyde 3-phosphate + Orthophosphate + NAD+ <=> 3-Phospho-D-glyceroyl phosphate + NADH + H+ (R01061, EC 1.2.1.12). Catalysed by glyceraldehyde 3-phosphate dehydrogenase (phosphorylating): gap (JL100_010715).
5. 3-Phospho-D-glyceroyl phosphate => 3-Phospho-D-glycerate. ATP + 3-Phospho-D-glycerate <=> ADP + 3-Phospho-D-glyceroyl phosphate (R01512, EC 2.7.2.3). Catalysed by phosphoglycerate kinase: JL100_023640.

Reaction sequence 2:
1. UDP-glucose <=> UDP-alpha-D-galactose (R00291, EC 5.1.3.2). Catalysed by UDP-glucose 4-epimerase: JL100_005695, galE (JL100_006635), galE (JL100_009310).
2. UDP-alpha-D-galactose <=> UDP-alpha-D-galactofuranose (R00505, EC 5.4.99.9). Catalysed by UDP-galactopyranose mutase: glf (JL100_033510).

Further reactions:
* D-Galactose <=> alpha-D-Galactose (R10619, EC 5.1.3.3). Catalysed by aldose 1-epimerase: JL100_011680, JL100_017255.
* Galactitol => D-Tagatose. Galactitol + NAD+ <=> D-Tagatose + NADH + H+ (R02928, EC 1.1.1.16). Catalysed by galactitol 2-dehydrogenase / sorbitol dehydrogenase: JL100_034280.
* D-Tagatose 6-phosphate <=> D-Tagatose 1,6-bisphosphate. D-Tagatose 6-phosphate + ATP <=> D-Tagatose 1,6-bisphosphate + ADP (R03236, EC 2.7.1.11). Catalysed by 6-phosphofructokinase 2: JL100_022210; ATP-dependent phosphofructokinase / diphosphate-dependent phosphofructokinase: JL100_020570.
* D-Tagatose 6-phosphate <=> D-Tagatose 1,6-bisphosphate. CTP + D-Tagatose 6-phosphate <=> CDP + D-Tagatose 1,6-bisphosphate (R03237, EC 2.7.1.11). Catalysed by 6-phosphofructokinase 2: JL100_022210.
* D-Tagatose 6-phosphate <=> D-Tagatose 1,6-bisphosphate. UTP + D-Tagatose 6-phosphate <=> UDP + D-Tagatose 1,6-bisphosphate (R03238, EC 2.7.1.11). Catalysed by 6-phosphofructokinase 2: JL100_022210.
* D-Tagatose 6-phosphate <=> D-Tagatose 1,6-bisphosphate. ITP + D-Tagatose 6-phosphate <=> IDP + D-Tagatose 1,6-bisphosphate (R03239, EC 2.7.1.11). Catalysed by 6-phosphofructokinase 2: JL100_022210.
* alpha-D-Glucose <=> alpha-D-Glucose 6-phosphate. ATP + alpha-D-Glucose <=> ADP + alpha-D-Glucose 6-phosphate (R01786, EC 2.7.1.2). Catalysed by glucokinase: JL100_022685.
* Sucrose => D-Glucose + D-Fructose. Sucrose + H2O <=> D-Fructose + D-Glucose (R00801, EC 3.2.1.20). Catalysed by alpha-glucosidase: JL100_005600, JL100_019410, JL100_019720, JL100_035685.
* D-Glucose 1-phosphate <=> UDP-glucose. UTP + D-Glucose 1-phosphate <=> Diphosphate + UDP-glucose (R00289, EC 2.7.7.9). Catalysed by UTP--glucose-1-phosphate uridylyltransferase: galU (JL100_019820).
* D-Glucose 1-phosphate <=> alpha-D-Glucose 6-phosphate (R00959, EC 5.4.2.2). Catalysed by phosphoglucomutase: JL100_021535.

This pathway is Galactose metabolism - Skermanella mucosa.
KEGG pathway smuc00052
Class: Metabolism > Carbohydrate metabolism

Modules complete in this genome:
* Galactonate degradation, De Ley-Doudoroff pathway, galactonate => glycerate-3P (M00552)
* UDP-Galf biosynthesis, UDP-Glc => UDP-Galf (M01004)
